Protoheme biosynthesis in Corallococcus terminator

Class: Porphyrin-containing compound metabolism. Proteins placed by automatic annotation (unreviewed entries).

Sub-pathway: protoheme from protoporphyrin-IX
Step 1 of 1: protoporphyrin ferrochelatase (EC 4.98.1.1); coproporphyrin ferrochelatase (EC 4.99.1.9). Genes: hemH (D7V88_33005, A0A3A8I7M8)
  heme b + 2 H(+) = protoporphyrin IX + Fe(2+) [RHEA:22584]
  Fe-coproporphyrin III + 2 H(+) = coproporphyrin III + Fe(2+) [RHEA:49572]
